Organism: Shewanella oneidensis MR-1
Source: SONE211586Cyc 22.5 (computationally predicted pathway/genome database)

Reaction steps:
1. D-glucopyranose 6-phosphate + NADP+ => 6-phospho D-glucono-1,5-lactone + NADPH + H+ (EC 1.1.1.49)
   enzyme: glucose-6-phosphate 1-dehydrogenase Zwf, encoded by zwf (SO_2489); located in cytosol
2. 6-phospho D-glucono-1,5-lactone + H2O => H+ + D-gluconate 6-phosphate (EC 3.1.1.31)
   enzyme: 6-phosphogluconolactonase, encoded by pgl (SO_2488)
3. D-gluconate 6-phosphate + NADP+ => D-ribulose 5-phosphate + CO2 + NADPH (EC 1.1.1.44)
   enzyme: 6-phosphogluconate dehydrogenase decarboxylating Gnd, encoded by gnd (SO_1902); located in cytosol
4. D-ribulose 5-phosphate => D-xylulose 5-phosphate (EC 5.1.3.1)
   enzyme: ribulose-phosphate 3-epimerase Rpe, encoded by rpe (SO_0292); located in cytosol
5. D-ribulose 5-phosphate => D-ribose 5-phosphate (EC 5.3.1.6)
   enzyme: ribose 5-phosphate isomerase RpiA, encoded by rpiA (SO_1150); located in cytosol
6. D-ribose 5-phosphate + D-xylulose 5-phosphate => D-sedoheptulose 7-phosphate + D-glyceraldehyde 3-phosphate (EC 2.2.1.1)
   enzyme: transketolase Tkt, encoded by tkt (SO_0930); located in cytosol
   follows step 4
7. D-sedoheptulose 7-phosphate + D-glyceraldehyde 3-phosphate => β-D-fructofuranose 6-phosphate + D-erythrose 4-phosphate (EC 2.2.1.2)
   enzyme: transaldolase B TalB, encoded by talB (SO_3546); located in cytosol
8. D-erythrose 4-phosphate + D-xylulose 5-phosphate => β-D-fructofuranose 6-phosphate + D-glyceraldehyde 3-phosphate (EC 2.2.1.1)
   enzyme: transketolase Tkt, encoded by tkt (SO_0930); located in cytosol

Genes (7): zwf, pgl, gnd, rpe, rpiA, tkt, talB

This is the pathway pentose phosphate pathway

Identifier: PENTOSE-P-PWY
Synonyms: pentose shunt; hexose monophosphate shunt; phosphogluconate pathway; superpathway of oxidative and non-oxidative branches of pentose phosphate pathway
Pathway class: Pentose Phosphate Pathways
Sub-pathways: pentose phosphate pathway (non-oxidative branch); pentose phosphate pathway (oxidative branch) I
Evidence: computational
